Chorismate biosynthesis in Bremerella volcania

Class: Metabolic intermediate biosynthesis. Proteins placed by automatic annotation (unreviewed entries).

Sub-pathway: chorismate from D-erythrose 4-phosphate and phosphoenolpyruvate
Step 1 of 7: 3-deoxy-7-phosphoheptulonate synthase (EC 2.5.1.54). Genes: aroF_2 (Pan97_37720, A0A518CBX6)
  D-erythrose 4-phosphate + phosphoenolpyruvate + H2O = 7-phospho-2-dehydro-3-deoxy-D-arabino-heptonate + phosphate [RHEA:14717]
Step 2 of 7: 3-dehydroquinate synthase (EC 4.2.3.4). Genes: aroB (Pan97_26670, A0A518C8T2)
  7-phospho-2-dehydro-3-deoxy-D-arabino-heptonate = 3-dehydroquinate + phosphate [RHEA:21968]
Step 3 of 7: 3-dehydroquinate dehydratase (EC 4.2.1.10); shikimate dehydrogenase (NADP(+)) (EC 1.1.1.25). Genes: aroE_2 (Pan97_15210, A0A518C5M8)
  3-dehydroquinate = 3-dehydroshikimate + H2O [RHEA:21096]
  shikimate + NADP(+) = 3-dehydroshikimate + NADPH + H(+) [RHEA:17737]
Step 4 of 7: shikimate dehydrogenase (NADP(+)) (EC 1.1.1.25). Genes: aroE_1 (Pan97_00150, A0A518C1F2)
  shikimate + NADP(+) = 3-dehydroshikimate + NADPH + H(+) [RHEA:17737]
Step 5 of 7: shikimate kinase (EC 2.7.1.71). Genes: aroL (Pan97_15220, A0A518C5K6), aroK (Pan97_29670, A0A518C9L7)
  shikimate + ATP = 3-phosphoshikimate + ADP + H(+) [RHEA:13121]
Step 6 of 7: 3-phosphoshikimate 1-carboxyvinyltransferase (EC 2.5.1.19). Genes: aroA (Pan97_31460, A0A518CA47)
  3-phosphoshikimate + phosphoenolpyruvate = 5-O-(1-carboxyvinyl)-3-phosphoshikimate + phosphate [RHEA:21256]
Step 7 of 7: chorismate synthase (EC 4.2.3.5). Genes: aroC (Pan97_10610, A0A518C4A9)
  5-O-(1-carboxyvinyl)-3-phosphoshikimate = chorismate + phosphate [RHEA:21020]
